Pathway: Other types of O-glycan biosynthesis - Kwoniella botswanensis
KEGG pathway kbo00514
Organism: Kwoniella botswanensis (Eukaryotes > Fungi > Basidiomycetes > Tremellomycetes)
The steps and any description are KEGG's general ones. This genome's genes are matched to them by orthology.
Only part of this genome's gene assignments is listed here.
Class: Metabolism > Glycan biosynthesis and metabolism

O-linked glycosylation is the attachment of monosaccharides to the hydroxyl groups of amino acids, mostly serine and threonine, and is found in eukaryotes, archaea and bacteria. O-glycans exhibit diverse types of modifications where the innermost monosaccharide is N-acetylgalactosamine (map00512), mannose in mammals (map00515), and others (this map) including N-acetylglucosamine, fucose, glucose, galactose, mannose in yeast and arabinose in plants.

Reactions
GDP-D-mannose + G13027 <=> GDP + G10737 (R09300, EC 2.4.1.-). Catalysed by alpha 1,2-mannosyltransferase: L199_008252 (90019236).
GDP-D-mannose + G10737 <=> GDP + G10842 (R09301, EC 2.4.1.-). Catalysed by alpha 1,2-mannosyltransferase: L199_008252.
